Organism: Aurantiacibacter aquimixticola. Proteins placed by automatic annotation (unreviewed entries).

Sub-pathway: XMP from IMP
Step 1 of 1: IMP dehydrogenase (EC 1.1.1.205). Genes: guaB (D6201_04730, A0A419RSK4)
  IMP + NAD(+) + H2O = XMP + NADH + H(+) [RHEA:11708]

Pathway: XMP biosynthesis via de novo pathway (purine metabolism) in Aurantiacibacter aquimixticola.
